Lipid A biosynthesis in Lawsonella clevelandensis X1698

Genome GCF_001281505.1 (Actinomycetota); 1 of 9 orthologous groups present.

- LpxP, Palmitoleoyl-ACP: Kdo2-lipid-IV acyltransferase (COG1560; EC 2.3.1.242): AL705_RS00590 (WP_053962620.1, 312 aa)
  (9Z)-hexadecenoyl-[ACP] + alpha-Kdo-(2->4)-alpha-Kdo-(2->6)-lipid IVA (E. coli) = (9Z)-hexadecenoyl-(Kdo)2-lipid IVA (E. coli) + holo-[ACP]
Not found in this genome: LpxA (COG1043), LpxC (COG0774), LpxD (COG1044), LpxB (COG0763), LpxK (COG1663), KdsA (COG2877), KdsB (COG1212), KdtA (COG1519)
